Organism: Paramagnetospirillum caucaseum. Proteins placed by automatic annotation (unreviewed entries).

Sub-pathway: glycine from L-serine
Step 1 of 1: glycine hydroxymethyltransferase (EC 2.1.2.1). Genes: glyA (H261_11430, M3AAH7)
  (6R)-5,10-methylene-5,6,7,8-tetrahydrofolate + glycine + H2O = (6S)-5,6,7,8-tetrahydrofolate + L-serine [RHEA:15481]

Pathway: glycine biosynthesis (amino-acid biosynthesis) in Paramagnetospirillum caucaseum.
